AMP biosynthesis via salvage pathway in Glycocaulis alkaliphilus

Class: Purine metabolism. Proteins placed by automatic annotation (unreviewed entries).

Sub-pathway: AMP from ADP
Step 1 of 1: adenylate kinase (EC 2.7.4.3). Genes: adk (X907_0884, A0A3T0E7N3)
  AMP + ATP = 2 ADP [RHEA:12973]

Sub-pathway: AMP from adenine
Step 1 of 1: adenine phosphoribosyltransferase (EC 2.4.2.7). Genes: apt (X907_0422, A0A3T0E6S4)
  AMP + diphosphate = 5-phospho-alpha-D-ribose 1-diphosphate + adenine [RHEA:16609]
